L-tryptophan biosynthesis in Bifidobacterium simiarum

Class: Amino-acid biosynthesis. Proteins placed by automatic annotation (unreviewed entries).

Sub-pathway: L-tryptophan from chorismate
Step 1 of 5: anthranilate synthase (EC 4.1.3.27). Genes: trpE (CSQ87_01940, A0A2M9HHN0)
  chorismate + L-glutamine = anthranilate + pyruvate + L-glutamate + H(+) [RHEA:21732]
Step 2 of 5: anthranilate phosphoribosyltransferase (EC 2.4.2.18). Genes: trpD (CSQ87_06580, A0A2M9HEM0)
  N-(5-phospho-beta-D-ribosyl)anthranilate + diphosphate = 5-phospho-alpha-D-ribose 1-diphosphate + anthranilate [RHEA:11768]
Step 5 of 5: tryptophan synthase (EC 4.2.1.20). Genes: trpA (CSQ87_01950, A0A2M9HHK3)
  (1S,2R)-1-C-(indol-3-yl)glycerol 3-phosphate + L-serine = D-glyceraldehyde 3-phosphate + L-tryptophan + H2O [RHEA:10532]
Step 5 of 5: tryptophan synthase (EC 4.2.1.20); indole-3-glycerol-phosphate synthase (EC 4.1.1.48). Genes: trpB (CSQ87_01945, A0A2M9HHK2)
  (1S,2R)-1-C-(indol-3-yl)glycerol 3-phosphate + L-serine = D-glyceraldehyde 3-phosphate + L-tryptophan + H2O [RHEA:10532]
  1-(2-carboxyphenylamino)-1-deoxy-D-ribulose 5-phosphate + H(+) = (1S,2R)-1-C-(indol-3-yl)glycerol 3-phosphate + CO2 + H2O [RHEA:23476]
